Organism: Paracrocinitomix mangrovi GM2-3-6-6, genome GCF_019740355.2 (Bacteroidota); 11 of 14 orthologous groups of one pathway present.

- GlnS, Glutamyl-tRNA synthetase (COG0008; EC 6.1.1.17): K6119_RS12485 (WP_221832180.1, 508 aa)
  tRNA(Glu) + L-glutamate + ATP = L-glutamyl-tRNA(Glu) + AMP + diphosphate
- HemA, Glutamyl-tRNA reductase (COG0373; EC 1.2.1.70): K6119_RS13730 (WP_221832597.1, 410 aa)
  (S)-4-amino-5-oxopentanoate + tRNA(Glu) + NADP(+) = L-glutamyl-tRNA(Glu) + NADPH + H(+)
- HemL, Glutamate-1-semialdehyde aminotransferase (COG0001; EC 5.4.3.8): K6119_RS11765 (WP_221831923.1, 432 aa)
  (S)-4-amino-5-oxopentanoate = 5-aminolevulinate
- HemB, Delta-aminolevulinic acid dehydratase (porphobilinogen synthase) (COG0113; EC 4.2.1.24): K6119_RS04730 (WP_221835872.1, 325 aa)
  2 5-aminolevulinate = porphobilinogen + 2 H2O + H(+)
- HemC, Porphobilinogen deaminase (COG0181; EC 2.5.1.61): K6119_RS13735 (WP_221832599.1, 298 aa)
  4 porphobilinogen + H2O = hydroxymethylbilane + 4 NH4(+)
- HemD, Uroporphyrinogen-III synthase (COG1587; EC 4.2.1.75): K6119_RS08935 (WP_221838388.1, 248 aa), K6119_RS13740 (WP_221832601.1, 225 aa)
  hydroxymethylbilane = uroporphyrinogen III + H2O
- HemE, Uroporphyrinogen-III decarboxylase (COG0407; EC 4.1.1.37): K6119_RS04870 (WP_221835944.1, 345 aa)
  uroporphyrinogen III + 4 H(+) = coproporphyrinogen III + 4 CO2
- HemN, Coproporphyrinogen III oxidase, SAM-dependent (COG0635; EC 1.3.98.3): K6119_RS11590 (WP_221831854.1, 374 aa), K6119_RS17280 (WP_221835216.1, 454 aa)
  coproporphyrinogen III + 2 S-adenosyl-L-methionine = protoporphyrinogen IX + 2 5'-deoxyadenosine + 2 L-methionine + 2 CO2
- HemY, Protoporphyrinogen IX oxidase (COG1232; EC 1.3.3.4): K6119_RS07255 (WP_221837444.1, 361 aa), K6119_RS08965 (WP_221838401.1, 475 aa)
  protoporphyrinogen IX + 3 O2 = protoporphyrin IX + 3 H2O2
- HemJ, Protoporphyrinogen oxidase HemJ (COG1981; EC 1.3.99.-): K6119_RS13805 (WP_221832618.1, 181 aa)
- HemH, Protoheme ferro-lyase (ferrochelatase) (COG0276; EC 4.99.1.1): K6119_RS05925 (WP_221836589.1, 340 aa)
Not found in this genome: HemF (COG0408), FldA (COG0716), CysG2 (COG1648)

Pathway or system: Heme biosynthesis.
